Glycolysis in Marinomonas arctica

Class: Carbohydrate degradation. Proteins placed by automatic annotation (unreviewed entries).

Sub-pathway: D-glyceraldehyde 3-phosphate and glycerone phosphate from D-glucose
Step 2 of 4: glucose-6-phosphate isomerase (EC 5.3.1.9). Genes: pgi (IBG28_18135, A0A7H1J4Y6)
  alpha-D-glucose 6-phosphate = beta-D-fructose 6-phosphate [RHEA:11816]
Step 4 of 4: fructose-bisphosphate aldolase (EC 4.1.2.13). Genes: IBG28_20230 (A0A7H1J611)
  beta-D-fructose 1,6-bisphosphate = D-glyceraldehyde 3-phosphate + dihydroxyacetone phosphate [RHEA:14729]

Sub-pathway: D-glyceraldehyde 3-phosphate from glycerone phosphate
Step 1 of 1: triose-phosphate isomerase (EC 5.3.1.1). Genes: tpiA (IBG28_15970, A0A7H1J3V6), IBG28_06500 (A0A7H1J9V6)
  D-glyceraldehyde 3-phosphate = dihydroxyacetone phosphate [RHEA:18585]

Sub-pathway: pyruvate from D-glyceraldehyde 3-phosphate
Step 2 of 5: phosphoglycerate kinase (EC 2.7.2.3). Genes: pgk (IBG28_20235, A0A7H1J612)
  (2R)-3-phosphoglycerate + ATP = (2R)-3-phospho-glyceroyl phosphate + ADP [RHEA:14801]
Step 3 of 5: phosphoglycerate mutase (2,3-diphosphoglycerate-dependent) (EC 5.4.2.11); phosphoglycerate mutase (2,3-diphosphoglycerate-independent) (EC 5.4.2.12). Genes: gpmI (IBG28_18655, A0A7H1J582)
  (2R)-2-phosphoglycerate = (2R)-3-phosphoglycerate [RHEA:15901]
Step 4 of 5: phosphopyruvate hydratase (EC 4.2.1.11). Genes: eno (IBG28_05300, A0A7H1J990)
  (2R)-2-phosphoglycerate = phosphoenolpyruvate + H2O [RHEA:10164]
Step 5 of 5: pyruvate kinase (EC 2.7.1.40). Genes: pyk (IBG28_04195, A0A7H1J8N5)
  pyruvate + ATP = phosphoenolpyruvate + ADP + H(+) [RHEA:18157]
